A KEGG organism pathway
Organism: Prionailurus viverrinus (fishing cat) (Eukaryotes > Animals > Mammals > Carnivora)
Genes are placed on KEGG's reference pathway by orthology. The organism may not use every step.

[Interactions and regulation (reference wiring, genes placed by orthology)]
TLR2 activates MYD88.
MYD88 activates IRAK4/IRAK1.
IRAK4/IRAK1 activates TAB1/TAB2.
NFKB1/RELA dissociates from NFKBIB/NFKBIA/NFKBIE.
NFKB1/RELA induces expression of TNF and IL6.
FAS activates FADD.
FADD activates CASP8.
CASP8 activates CASP3 and BID.
BID activates BAX/BAK1.
BAX/BAK1 indirectly activates 125150988 [CYC] group (125150988 [CYC], 125161133 [CYC], 125170217 [CYC], 125171605 [CYC], 125169849 [CYC], 125175154 [CYC]).
125150988 [CYC] group activates APAF1.
APAF1 activates CASP9.
CASP9 activates CASP3.
EIF2AK2 activates FADD.
RIGI activates MAVS.
MAVS activates the complex of TRAF6 + MAP3K7 + TAB1/TAB2 and TRAF3.
The complex of TRAF6 + MAP3K7 + TAB1/TAB2 activates CHUK/IKBKB/IKBKG by phosphorylation.
CHUK/IKBKB/IKBKG phosphorylates NFKBIB/NFKBIA/NFKBIE.
TRAF3 activates the complex of TBK1 + IKBKE.
The complex of TBK1 + IKBKE activates IRF7 and IRF3 by phosphorylation.
IRF3 induces expression of 125150359 [IFNA] group (125150359 [IFNA], 125150391 [IFNA], 125150421 [IFNA], 125150431 [IFNA], 125150435 [IFNA], 125150749 [IFNA], 125150820 [IFNA]) and 125150775 [IFNB].
IRF7 induces expression of 125150359 [IFNA] group and 125150775 [IFNB].
125150391 [IFNA] group (125150359 [IFNA], 125150391 [IFNA], 125150421 [IFNA], 125150431 [IFNA], 125150435 [IFNA], 125150749 [IFNA], 125150820 [IFNA], 125150775 [IFNB]) activates IFNAR1/IFNAR2.
IFNAR1/IFNAR2 activates JAK1 and TYK2.
JAK1 activates the complex of STAT1 + STAT2 + IRF9.
The complex of STAT1 + STAT2 + IRF9 induces expression of EIF2AK2, OAS3/OAS2/OAS1, IRF7, CXCL10 and ISG15.
TYK2 activates the complex of STAT1 + STAT2 + IRF9.
The complex of TAP1/TAP2 + TAPBP binds the complex of PDIA3 + CALR.
The complex of PDIA3 + CALR binds 125166131 [MHC1] group (125166131 [MHC1], 125166136 [MHC1], 125166137 [MHC1], 125160364 [MHC1], 125165316 [MHC1], 125165372 [MHC1], 125166132 [MHC1], 125166134 [MHC1], 125166135 [MHC1]).
125166131 [MHC1] group binds B2M.
The complex of SIN3A + SAP30L/SAP30 + CIRSR + NCOR2 + HDAC1/HDAC2 inhibits RBPJL/RBPJ.
RBPJL/RBPJ induces expression of CR2, HES1, FCER2, RUNX3 and MYC.
USP7 activates TP53.
TP53 induces expression of CDKN1A, GADD45A/GADD45B/GADD45G, BAX, BAK1, DDB2 and POLK.
TRAF3/TRAF5 indirectly activates PIK3CB group (PIK3CB, PIK3CA, PIK3CD, PIK3R1, PIK3R3, PIK3R2) and MAP3K14.
MAP3K14 activates CHUK by phosphorylation.
CHUK activates RELB/NFKB2 by phosphorylation.
RELB/NFKB2 induces expression of FCER2, ENTPD3/ENTPD1/ENTPD8, CD40, CD44, ITGAL, CD58, ICAM1, VIM, TNFAIP3 and BCL2.
PIK3CB group activates Phosphatidylinositol-3,4,5-trisphosphate.
Phosphatidylinositol-3,4,5-trisphosphate activates AKT1/AKT2/AKT3.
NFKB1/RELA induces expression of FCER2, ENTPD3/ENTPD1/ENTPD8, CD40, CD44, ITGAL, CD58, ICAM1, VIM, TNFAIP3 and BCL2.
MDM2 inhibits TP53 by ubiquitination.
TRADD indirectly activates MAP3K14.
TRADD activates the complex of TRAF6 + TAB1/TAB2 + MAP3K7 and the complex of TRAF2 + RIPK1.
The complex of TRAF2 + RIPK1 activates MAP2K3/MAP2K6.
MAP2K3/MAP2K6 activates MAPK13 group (MAPK13, MAPK12, MAPK11, MAPK14) by phosphorylation.
MAPK13 group activates JUN by phosphorylation.
JUN induces expression of FCER2, ENTPD3/ENTPD1/ENTPD8, CD40, CD44, ITGAL, CD58, ICAM1, VIM, TNFAIP3 and BCL2.
MAP3K7 activates CHUK/IKBKB/IKBKG and MAP2K4/MAP2K7 by phosphorylation.
MAP2K4/MAP2K7 activates MAPK9/MAPK8/MAPK10 by phosphorylation.
MAPK9/MAPK8/MAPK10 activates JUN by phosphorylation.
NEDD4 inhibits LYN and SYK by ubiquitination.
SYK activates PIK3CB group.
PIK3CB group activates RAC1.
LYN activates PIK3CB group.
JAK3 activates the complex of STAT1 + STAT3.
SKP2 inhibits CDKN1B by ubiquitination.
CDKN1B inhibits the complex of CDK4/CDK6 + CCND1/CCND2/CCND3 and the complex of CDK2 + CCNA1 group (CCNA1, CCNA2, CCNE1, CCNE2).
The complex of CDK2 + CCNA1 group phosphorylates RB1.
RB1 dissociates from E2F1/E2F2/E2F3.
The complex of CDK4/CDK6 + CCND1/CCND2/CCND3 phosphorylates RB1.
CDKN1A inhibits the complex of CDK4/CDK6 + CCND1/CCND2/CCND3 and the complex of CDK2 + CCNA1 group.
SKP2 activates RB1 by ubiquitination.
125168154 [IGH]/125168156 [IGH] activates LYN and SYK.
SYK activates the complex of BTK + BLNK.
SYK indirectly activates SYK.
The complex of BTK + BLNK activates PLCG2.
PLCG2 activates D-myo-Inositol 1,4,5-trisphosphate.
LYN activates the complex of BTK + BLNK.
LYN indirectly activates LYN.

[Genes]
CR2 (125155670): complement receptor type 2 isoform X1 [K04012]
CD19 (125154769): B-lymphocyte antigen CD19 isoform X1 [K06465]
125166246: HLA class II histocompatibility antigen, DO beta chain-like isoform X1 [K06752]
125166290: HLA class II histocompatibility antigen, DR alpha chain-like [K06752]
125166723: HLA class II histocompatibility antigen, DR alpha chain [K06752]
125165363: HLA class II histocompatibility antigen, DM beta chain isoform X1 [K06752]
125165364: HLA class II histocompatibility antigen, DM alpha chain isoform X1 [K06752]
125165420: DLA class II histocompatibility antigen, DR-1 beta chain-like [K06752]
125165421: HLA class II histocompatibility antigen, DR alpha chain-like [K06752]
125165749: DLA class II histocompatibility antigen, DR-1 beta chain [K06752]
125165819: HLA class II histocompatibility antigen, DO alpha chain [K06752]
125165820: LOW QUALITY PROTEIN: HLA class II histocompatibility antigen, DP beta 1 chain-like [K06752]
125165821: LOW QUALITY PROTEIN: HLA class II histocompatibility antigen, DP alpha 1 chain [K06752]
125165833: DLA class II histocompatibility antigen, DR-1 beta chain-like [K06752]
TLR2 (125163954): toll-like receptor 2 [K10159]
MYD88 (125174804): myeloid differentiation primary response protein MyD88 [K04729]
IRAK4 (125170096): interleukin-1 receptor-associated kinase 4 isoform X1 [K04733; EC 2.7.11.1]
IRAK1 (125159423): interleukin-1 receptor-associated kinase 1 isoform X1 [K04730; EC 2.7.11.1]
TRAF6 (125177111): TNF receptor-associated factor 6 [K03175; EC 2.3.2.27]
TAB1 (125169755): TGF-beta-activated kinase 1 and MAP3K7-binding protein 1 isoform X1 [K04403]
TAB2 (125165360): TGF-beta-activated kinase 1 and MAP3K7-binding protein 2 [K04404]
MAP3K7 (125165644): mitogen-activated protein kinase kinase kinase 7 isoform X1 [K04427; EC 2.7.11.25]
CHUK (125147812): inhibitor of nuclear factor kappa-B kinase subunit alpha isoform X1 [K04467; EC 2.7.11.10]
IKBKB (125163712): inhibitor of nuclear factor kappa-B kinase subunit beta isoform X1 [K07209; EC 2.7.11.10]
IKBKG (125159286): NF-kappa-B essential modulator isoform X1 [K07210]
NFKBIA (125168989): NF-kappa-B inhibitor alpha [K04734]
NFKB1 (125163593): nuclear factor NF-kappa-B p105 subunit isoform X1 [K02580]
RELA (125176511): transcription factor p65 [K04735]
TNF (125165327): tumor necrosis factor [K03156]
IL6 (125152182): interleukin-6 isoform X1 [K05405]
RIGI (125150585): antiviral innate immune response receptor RIG-I isoform X1 [K12646; EC 5.6.2.6]
MAVS (125162013): mitochondrial antiviral-signaling protein isoform X1 [K12648]
TRAF3 (125167483): TNF receptor-associated factor 3 isoform X1 [K03174]
TBK1 (125169650): serine/threonine-protein kinase TBK1 isoform X1 [K05410; EC 2.7.11.10]
IKBKE (125155367): inhibitor of nuclear factor kappa-B kinase subunit epsilon isoform X1 [K07211; EC 2.7.11.10]
IRF7 (125176255): interferon regulatory factor 7 isoform X1 [K09447]
IRF3 (125153270): interferon regulatory factor 3 isoform X1 [K05411]
125150359: interferon alpha [K05414]
125150391: interferon alpha [K05414]
125150421: interferon alpha [K05414]
125150431: interferon alpha [K05414]
125150435: interferon alpha [K05414]
125150749: interferon alpha [K05414]
125150820: interferon alpha [K05414]
125150775: interferon beta [K05415]
IFNAR1 (125174560): interferon alpha/beta receptor 1 [K05130]
IFNAR2 (125175082): interferon alpha/beta receptor 2 isoform X1 [K05131]
JAK1 (125173198): tyrosine-protein kinase JAK1 [K11217; EC 2.7.10.2]
TYK2 (125150147): non-receptor tyrosine-protein kinase TYK2 [K11219; EC 2.7.10.2]
STAT1 (125173414): signal transducer and activator of transcription 1-alpha/beta isoform X1 [K11220]
STAT2 (125170213): signal transducer and activator of transcription 2 isoform X1 [K11221]
IRF9 (125167371): interferon regulatory factor 9 isoform X1 [K04693]
EIF2AK2 (125163061): interferon-induced, double-stranded RNA-activated protein kinase isoform X1 [K16195; EC 2.7.11.1]
OAS3 (125148827): 2'-5'-oligoadenylate synthase 3 [K14216; EC 2.7.7.84]
OAS2 (125148828): 2'-5'-oligoadenylate synthase 2 isoform X1 [K14216; EC 2.7.7.84]
OAS1 (125149587): 2'-5'-oligoadenylate synthase 1 [K14216; EC 2.7.7.84]
CXCL10 (125164441): C-X-C motif chemokine 10 [K12671]
ISG15 (125172382): ubiquitin-like protein ISG15 [K12159]
FAS (125148091): tumor necrosis factor receptor superfamily member 6 isoform X1 [K04390]
FADD (125146980): FAS-associated death domain protein [K02373]
CASP8 (125172184): caspase-8 [K04398; EC 3.4.22.61]
BID (125169613): BH3-interacting domain death agonist [K04726]
BCL2L11 (125162403): bcl-2-like protein 11 isoform X1 [K16341]
BCL2 (125149087): apoptosis regulator Bcl-2 isoform X1 [K02161]
BAX (125152529): apoptosis regulator BAX [K02159]
BAK1 (125166045): bcl-2 homologous antagonist/killer [K14021]
125150988: cytochrome c-like [K08738]
125161133: cytochrome c [K08738]
125170217: cytochrome c-like isoform X1 [K08738]
125171605: cytochrome c, testis-specific-like [K08738]
125169849: cytochrome c-like [K08738]
125175154: cytochrome c-like [K08738]
APAF1 (125170378): apoptotic protease-activating factor 1 isoform X1 [K02084]
CASP9 (125172087): caspase-9 isoform X1 [K04399; EC 3.4.22.62]
CASP3 (125163566): caspase-3 isoform X1 [K02187; EC 3.4.22.56]
125176523: T-cell surface glycoprotein CD3 epsilon chain [K06451]
125176524: T-cell surface glycoprotein CD3 gamma chain [K06452]
125176525: T-cell surface glycoprotein CD3 delta chain isoform X1 [K06450]
CD247 (125155558): T-cell surface glycoprotein CD3 zeta chain isoform X1 [K06453]
PSMC2 (125160924): 26S proteasome regulatory subunit 7 [K03061]
125174427: 26S proteasome regulatory subunit T2 [K03062]
PSMC1 (125167766): 26S proteasome regulatory subunit 4 [K03062]
PSMC4 (125153430): 26S proteasome regulatory subunit 6B [K03063]
PSMC6 (125167686): 26S proteasome regulatory subunit 10B isoform X1 [K03064]
PSMC3 (125147077): 26S proteasome regulatory subunit 6A [K03065]
PSMC5 (125151919): 26S proteasome regulatory subunit 8 isoform X1 [K03066]
PSMD2 (125175430): 26S proteasome non-ATPase regulatory subunit 2 [K03028]
PSMD1 (125172841): 26S proteasome non-ATPase regulatory subunit 1 [K03032]
PSMD3 (125158504): 26S proteasome non-ATPase regulatory subunit 3 [K03033]
PSMD12 (125151174): 26S proteasome non-ATPase regulatory subunit 12 [K03035]
PSMD11 (125151698): 26S proteasome non-ATPase regulatory subunit 11 [K03036]
PSMD6 (125160850): 26S proteasome non-ATPase regulatory subunit 6 [K03037]
PSMD7 (125153483): 26S proteasome non-ATPase regulatory subunit 7 [K03038]
PSMD13 (125176266): 26S proteasome non-ATPase regulatory subunit 13 [K03039]
PSMD4 (125159488): 26S proteasome non-ATPase regulatory subunit 4 [K03029]
PSMD14 (125172435): 26S proteasome non-ATPase regulatory subunit 14 isoform X1 [K03030]
PSMD8 (125153688): 26S proteasome non-ATPase regulatory subunit 8 [K03031]
ADRM1 (125161632): proteasomal ubiquitin receptor ADRM1 [K06691]
125166458: 26S proteasome complex subunit SEM1-like [K10881]
TAP1 (125165407): antigen peptide transporter 1 isoform X1 [K05653; EC 7.4.2.14]
TAP2 (125165406): LOW QUALITY PROTEIN: antigen peptide transporter 2 [K05654; EC 7.4.2.14]
TAPBP (125165450): tapasin [K08058]
PDIA3 (125167243): protein disulfide-isomerase A3 [K08056; EC 5.3.4.1]
CALR (125161119): calreticulin [K08057]
125166131: class I histocompatibility antigen, Gogo-B*0103 alpha chain-like isoform X1 [K06751]
125166136: class I histocompatibility antigen, Gogo-B*0103 alpha chain-like isoform X1 [K06751]
125166137: class I histocompatibility antigen, Gogo-B*0101 alpha chain-like isoform X1 [K06751]
125160364: H-2 class I histocompatibility antigen, Q10 alpha chain-like [K06751]
125165316: patr class I histocompatibility antigen, A-2 alpha chain-like isoform X1 [K06751]
125165372: popy Class I histocompatibility antigen, A-1 alpha chain-like isoform X1 [K06751]
125166132: DLA class I histocompatibility antigen, A9/A9 alpha chain-like isoform X1 [K06751]
125166134: LOW QUALITY PROTEIN: DLA class I histocompatibility antigen, A9/A9 alpha chain-like [K06751]
125166135: BOLA class I histocompatibility antigen, alpha chain BL3-7-like [K06751]
B2M (125167340): beta-2-microglobulin [K08055]
SNW1 (125167582): SNW domain-containing protein 1 [K06063]
SIN3A (125168385): paired amphipathic helix protein Sin3a isoform X1 [K11644]
HDAC1 (125172179): histone deacetylase 1 isoform X1 [K06067; EC 3.5.1.98]
HDAC2 (125165735): histone deacetylase 2 [K06067; EC 3.5.1.98]
NCOR2 (125148852): nuclear receptor corepressor 2 isoform X1 [K06065]
SAP30L (125148594): histone deacetylase complex subunit SAP30L [K19202]
SAP30 (125164528): histone deacetylase complex subunit SAP30 [K19202]
CIRSR (125172036): corepressor interacting with RBPJ 1 [K06066]
RBPJL (125162056): recombining binding protein suppressor of hairless-like protein [K06053]
RBPJ (125163917): recombining binding protein suppressor of hairless isoform X1 [K06053]
HES1 (125175686): transcription factor HES-1 [K06054]
FCER2 (125160734): low affinity immunoglobulin epsilon Fc receptor isoform X1 [K06468]
RUNX3 (125172478): runt-related transcription factor 3 [K09279]
MYC (125156689): myc proto-oncogene protein [K04377]
USP7 (125154171): ubiquitin carboxyl-terminal hydrolase 7 isoform X1 [K11838; EC 3.4.19.12]
MDM2 (125170075): E3 ubiquitin-protein ligase Mdm2 isoform X1 [K06643; EC 2.3.2.27]
TP53 (125151405): cellular tumor antigen p53 [K04451]
CDKN1A (125166021): cyclin-dependent kinase inhibitor 1 [K06625]
GADD45A (125173744): growth arrest and DNA damage-inducible protein GADD45 alpha [K04402]
GADD45B (125148154): growth arrest and DNA damage-inducible protein GADD45 beta [K04402]
GADD45G (125150419): growth arrest and DNA damage-inducible protein GADD45 gamma [K04402]
DDB2 (125176371): DNA damage-binding protein 2 isoform X1 [K10140]
POLK (125157236): DNA polymerase kappa [K03511; EC 2.7.7.7]
TRAF5 (125155205): TNF receptor-associated factor 5 [K09849]
PIK3CB (125174838): phosphatidylinositol 4,5-bisphosphate 3-kinase catalytic subunit beta isoform [K00922; EC 2.7.1.153]
PIK3CA (125175184): phosphatidylinositol 4,5-bisphosphate 3-kinase catalytic subunit alpha isoform [K00922; EC 2.7.1.153]
PIK3CD (125172980): phosphatidylinositol 4,5-bisphosphate 3-kinase catalytic subunit delta isoform isoform X1 [K00922; EC 2.7.1.153]
PIK3R1 (125161995): phosphatidylinositol 3-kinase regulatory subunit alpha isoform X1 [K02649]
PIK3R3 (125172124): phosphatidylinositol 3-kinase regulatory subunit gamma isoform X1 [K02649]
PIK3R2 (125150373): phosphatidylinositol 3-kinase regulatory subunit beta [K02649]
AKT1 (125167750): RAC-alpha serine/threonine-protein kinase [K04456; EC 2.7.11.1]
AKT2 (125152911): RAC-beta serine/threonine-protein kinase isoform X1 [K04456; EC 2.7.11.1]
AKT3 (125155304): RAC-gamma serine/threonine-protein kinase isoform X1 [K04456; EC 2.7.11.1]
MAP3K14 (125158420): mitogen-activated protein kinase kinase kinase 14 [K04466; EC 2.7.11.25]
RELB (125153238): transcription factor RelB isoform X1 [K09253]
NFKB2 (125147754): nuclear factor NF-kappa-B p100 subunit isoform X1 [K04469]
TRADD (125152758): tumor necrosis factor receptor type 1-associated DEATH domain protein isoform X1 [K03171]
NFKBIB (125152517): NF-kappa-B inhibitor beta isoform X1 [K02581]
NFKBIE (125165907): NF-kappa-B inhibitor epsilon [K05872]
MAP2K4 (125151583): dual specificity mitogen-activated protein kinase kinase 4 isoform X1 [K04430; EC 2.7.12.2]
MAP2K7 (125160526): dual specificity mitogen-activated protein kinase kinase 7 isoform X1 [K04431; EC 2.7.12.2]
MAPK9 (125167460): mitogen-activated protein kinase 9 isoform X1 [K04440; EC 2.7.11.24]
MAPK8 (125148372): mitogen-activated protein kinase 8 isoform X1 [K04440; EC 2.7.11.24]
MAPK10 (125164491): mitogen-activated protein kinase 10 isoform X1 [K04440; EC 2.7.11.24]
TRAF2 (125150056): TNF receptor-associated factor 2 isoform X1 [K03173; EC 2.3.2.27]
RIPK1 (125166031): receptor-interacting serine/threonine-protein kinase 1 [K02861; EC 2.7.11.1]
MAP2K3 (125151879): dual specificity mitogen-activated protein kinase kinase 3 isoform X1 [K04432; EC 2.7.12.2]
MAP2K6 (125151813): dual specificity mitogen-activated protein kinase kinase 6 isoform X1 [K04433; EC 2.7.12.2]
MAPK13 (125166301): mitogen-activated protein kinase 13 isoform X1 [K04441; EC 2.7.11.24]
MAPK12 (125170093): mitogen-activated protein kinase 12 [K04441; EC 2.7.11.24]
MAPK11 (125170095): mitogen-activated protein kinase 11 [K04441; EC 2.7.11.24]
MAPK14 (125165418): mitogen-activated protein kinase 14 isoform X1 [K04441; EC 2.7.11.24]
JUN (125173215): transcription factor Jun [K04448]
ENTPD3 (125175586): ectonucleoside triphosphate diphosphohydrolase 3 isoform X1 [K01510; EC 3.6.1.5]
ENTPD1 (125147694): ectonucleoside triphosphate diphosphohydrolase 1 isoform X1 [K01510; EC 3.6.1.5]
ENTPD8 (125150554): ectonucleoside triphosphate diphosphohydrolase 8 [K01510; EC 3.6.1.5]
CD40 (125161911): tumor necrosis factor receptor superfamily member 5 isoform X1 [K03160]
CD44 (125147105): CD44 antigen isoform X1 [K06256]
ITGAL (125154132): integrin alpha-L isoform X1 [K05718]
CD58 (125173004): lymphocyte function-associated antigen 3 isoform X1 [K06492]
ICAM1 (125150189): intercellular adhesion molecule 1 isoform X1 [K06490]
VIM (125170917): vimentin [K07606]
TNFAIP3 (125166299): tumor necrosis factor alpha-induced protein 3 [K11859; EC 3.4.19.12]
JAK3 (125160535): tyrosine-protein kinase JAK3 [K11218; EC 2.7.10.2]
STAT3 (125158440): signal transducer and activator of transcription 3 isoform X1 [K04692]
LYN (125156741): tyrosine-protein kinase Lyn isoform X1 [K05854; EC 2.7.10.2]
SYK (125149842): tyrosine-protein kinase SYK isoform X1 [K05855; EC 2.7.10.2]
NEDD4 (125168467): E3 ubiquitin-protein ligase NEDD4 isoform X1 [K10591; EC 2.3.2.26]
RAC1 (125154068): ras-related C3 botulinum toxin substrate 1 isoform X1 [K04392]
125168154: immunoglobulin heavy chain [K06856]
125168156: immunoglobulin heavy chain [K06856]
BTK (125156915): tyrosine-protein kinase BTK isoform X1 [K07370; EC 2.7.10.2]
BLNK (125147747): B-cell linker protein isoform X1 [K07371]
PLCG2 (125152537): 1-phosphatidylinositol 4,5-bisphosphate phosphodiesterase gamma-2 [K05859; EC 3.1.4.11]
SKP2 (125157110): S-phase kinase-associated protein 2 isoform X1 [K03875]
CDKN1B (125170074): cyclin-dependent kinase inhibitor 1B [K06624]
CCND1 (125176918): G1/S-specific cyclin-D1 [K04503]
CCND2 (125169721): G1/S-specific cyclin-D2 [K10151]
CCND3 (125165233): G1/S-specific cyclin-D3 isoform X1 [K10152]
CDK4 (125170174): cyclin-dependent kinase 4 isoform X1 [K02089; EC 2.7.11.22]
CDK6 (125161240): cyclin-dependent kinase 6 [K02091; EC 2.7.11.22]
CCNA1 (125166102): cyclin-A1 [K06627]
CCNA2 (125163539): cyclin-A2 [K06627]
CCNE1 (125153464): G1/S-specific cyclin-E1 [K06626]
CCNE2 (125156155): G1/S-specific cyclin-E2 [K06626]
CDK2 (125170849): cyclin-dependent kinase 2 isoform X1 [K02206; EC 2.7.11.22]
RB1 (125163349): retinoblastoma-associated protein isoform X1 [K06618]
E2F1 (125162284): transcription factor E2F1 isoform X1 [K17454]
E2F2 (125173475): transcription factor E2F2 isoform X1 [K09389]
E2F3 (125166006): transcription factor E2F3 isoform X1 [K06620]

[Compounds on the reference map, across all species]
Calcium cation; D-myo-Inositol 1,4,5-trisphosphate; Phosphatidylinositol-3,4,5-trisphosphate

This pathway is Epstein-Barr virus infection - Prionailurus viverrinus (fishing cat).
KEGG pathway pviv05169
Class: Human Diseases > Infectious disease: viral

Epstein-Barr virus (EBV) is a gamma-herpes virus that widely infects human populations predominantly at an early age but remains mostly asymptomatic. EBV has been linked to a wide spectrum of human malignancies, including nasopharyngeal carcinoma and other hematologic cancers, like Hodgkin's lymphoma, Burkitt's lymphoma (BL), B-cell immunoblastic lymphoma in HIV patients, and posttransplant-associated lymphoproliferative diseases.  EBV has the unique ability to establish life-long latent infection in primary human B lymphocytes. During latent infection, EBV expresses a small subset of genes, including 6 nuclear antigens (EBNA-1, -2, -3A, -3B, -3C, and -LP), 3 latent membrane proteins (LMP-1, -2A, and -2B), 2 small noncoding RNAs (EBER-1 and 2). On the basis of these latent gene expression, three different latency patterns associated with the types of cancers are recognized.

[Related pathways]
Proteasome; MAPK signaling pathway; Calcium signaling pathway; NF-kappa B signaling pathway; Cell cycle; p53 signaling pathway; Apoptosis; Antigen processing and presentation; Toll-like receptor signaling pathway; RIG-I-like receptor signaling pathway; JAK-STAT signaling pathway; B cell receptor signaling pathway
